Organism: Citrus sinensis
Source: SweetorangeCyc enzyme list, placed on PMN pathways by enzyme name (computationally predicted pathway/genome database)

Reactions in order:
1. benzoate + UDP-α-D-glucose => benzoyl-β-D-glucopyranose + UDP (EC 2.4.1)
   enzyme: UDP-glucose: benzoate glucosyltransferase, encoded by ORANGE1.1G039400M.G, ORANGE1.1G027763M.G, ORANGE1.1G022744M.G

Genes (3): ORANGE1.1G039400M.G, ORANGE1.1G027763M.G, ORANGE1.1G022744M.G

Pathway name: benzoyl-β-D-glucopyranose biosynthesis

Identifier: PWY-7468
Synonyms: benzoyl-β-D-glucose biosynthesis
Pathway class: Phenylpropanoid Derivative Biosynthesis
Linked pathways: benzoate -> benzoate biosynthesis I (CoA-dependent, β-oxidative)
Evidence in the reference record: experimental
References: PMID 16995908, 22639586, 21876149, 21443624, 20835386, 10536024, 15148404, 20040536, 23532069, 23258535

Summary (from the reference record of this pathway):
Avenacins are triterpene glucosides which act as phytoalexins and allelopathic agents conferring resistance against soil-borne pathogens and influencing the development of close neighbors [PMID 10536024, 16995908]. The occurrence of the phytoalexic avenacins appears to be restricted to the genus Avena which is an expression of a highly specialized defense biochemistry. In general, triterpenes are valued compounds with a wide range of commercial applications and because of that in the focus of metabolic engineering. One of the major goals is to re-introduce lost traits of resistance into cultivated crops [PMID 22639586]. As a general rule genes in plant biochemical pathways, unlike bacterial biochemical pathways, have been regarded as unlinked. However, the avenacin biosynthesis appears to be carried out by an avenacin biosynthetic gene cluster which implies a high degree of coordination regarding avenacin synthesis, transport and sequestration, all of which must be precisely orchestrated in time and space between different cell organelles and compartments [PMID 21876149, 15148404, 21443624, 20040536]. The formation of benzoyl-β-D-glucopyranose (this pathway) as acyl-donor is critical for the biosynthesis of avenacin A-2 (see avenacin A-2 biosynthesis) and the other benzoate acylated avenacin, i.e. avenacin B-2. It has been demonstrated that the C-21 acylation of the avenacin skeleton is pivotal for the biological activity of this antimicrobial agent [PMID 20835386]. The glucosylation of benzoate is catalyzed by two glucosyltransferases, SAD10 (UGT74H5) and UGT74H6 which are capable to glucosylate both anthranilate and benzoate. SAD10 appears to be included in the avenacin biosynthetic gene cluster but UGT74H6, although catalyzing the same reaction, albeit with lower efficiency, may have other or additional biochemical functions in Avena [PMID 23258535]. Co-expression of three SAD gens, i.e. SAD9 (anthranilate N-methyltransferase), SAD10 (N-methylanthranilate glucosyltransferase) and SAD7 (des-acyl avenacin A acyltransferase) demonstrated that those SAD genes are involved in consecutive steps of the acylation of avenacin and that a loss of any of them resulted in enhanced disease susceptibility of the respective mutant [PMID 23532069].
